Organism: Exophiala spinifera. Proteins placed by automatic annotation (unreviewed entries).

Sub-pathway: chorismate from D-erythrose 4-phosphate and phosphoenolpyruvate
Step 1 of 7: 3-deoxy-7-phosphoheptulonate synthase (EC 2.5.1.54). Genes: PV08_09700 (A0A0D2B0E5)
  D-erythrose 4-phosphate + phosphoenolpyruvate + H2O = 7-phospho-2-dehydro-3-deoxy-D-arabino-heptonate + phosphate [RHEA:14717]
Step 6 of 7: 3-phosphoshikimate 1-carboxyvinyltransferase (EC 2.5.1.19); 3-dehydroquinate synthase (EC 4.2.3.4); 3-dehydroquinate dehydratase (EC 4.2.1.10); shikimate dehydrogenase (NADP(+)) (EC 1.1.1.25); shikimate kinase (EC 2.7.1.71). Genes: PV08_09801 (A0A0D2BN40)
  3-phosphoshikimate + phosphoenolpyruvate = 5-O-(1-carboxyvinyl)-3-phosphoshikimate + phosphate [RHEA:21256]
  7-phospho-2-dehydro-3-deoxy-D-arabino-heptonate = 3-dehydroquinate + phosphate [RHEA:21968]
  3-dehydroquinate = 3-dehydroshikimate + H2O [RHEA:21096]
  shikimate + NADP(+) = 3-dehydroshikimate + NADPH + H(+) [RHEA:17737]
  shikimate + ATP = 3-phosphoshikimate + ADP + H(+) [RHEA:13121]
Step 7 of 7: chorismate synthase (EC 4.2.3.5). Genes: PV08_02917 (A0A0D2BI43)
  5-O-(1-carboxyvinyl)-3-phosphoshikimate = chorismate + phosphate [RHEA:21020]

Pathway: chorismate biosynthesis (metabolic intermediate biosynthesis) in Exophiala spinifera.
